A KEGG organism pathway
Organism: Myotis davidii (David's myotis) (Eukaryotes > Animals > Mammals > Chiroptera)
Derived from the reference map by orthology, which does not show that the pathway is active here.

[Genes]
- UBA3 (102751534): ubiquitin like modifier activating enzyme 3 [K10686; EC 6.2.1.64]
- NHLRC1 (102751864): NHL repeat containing E3 ubiquitin protein ligase 1 [K10602; EC 2.3.2.27]
- UBA2 (102751887): ubiquitin like modifier activating enzyme 2 [K10685; EC 6.2.1.45]
- CUL2 (102751888): cullin 2 [K03870]
- ANAPC2 (102752054): anaphase promoting complex subunit 2 [K03349]
- ANAPC13 (102752072): anaphase promoting complex subunit 13 [K12456]
- RHOBTB2 (102752250): Rho related BTB domain containing 2 [K07868]
- ANAPC5 (102752485): anaphase promoting complex subunit 5 [K03352]
- UBE2M (102752745): ubiquitin conjugating enzyme E2 M [K10579; EC 2.3.2.34]
- 102752770: cullin-2-like [K03870]
- BTRC (102752909): beta-transducin repeat containing E3 ubiquitin protein ligase [K03362]
- 102753269: anaphase-promoting complex subunit 15-like [K25228]
- ANAPC7 (102753326): anaphase promoting complex subunit 7 [K03354]
- KEAP1 (102753596): kelch like ECH associated protein 1 [K10456]
- UBE2D2 (102753715): ubiquitin conjugating enzyme E2 D2 [K06689; EC 2.3.2.23]
- RCHY1 (102753824): ring finger and CHY zinc finger domain containing 1 [K10144; EC 2.3.2.27]
- UBA1 (102753904): ubiquitin like modifier activating enzyme 1 [K03178; EC 6.2.1.45]
- UBE4A (102754148): ubiquitination factor E4A [K10596; EC 2.3.2.27]
- BIRC6 (102754641): baculoviral IAP repeat containing 6 [K10586; EC 2.3.2.23]
- HUWE1 (102754672): HECT, UBA and WWE domain containing 1, E3 ubiquitin protein ligase [K10592; EC 2.3.2.26]
- UBE2U (102755134): ubiquitin conjugating enzyme E2 U (putative) [K10584; EC 2.3.2.23]
- UBE3A (102755304): ubiquitin protein ligase E3A [K10587; EC 2.3.2.26]
- XIAP (102755332): X-linked inhibitor of apoptosis [K04725; EC 2.3.2.27]
- UBE2A (102755365): ubiquitin conjugating enzyme E2 A [K10573; EC 2.3.2.23]
- NEDD4L (102755374): neural precursor cell expressed, developmentally down-regulated 4-like, E3 ubiquitin protein ligase [K13305; EC 2.3.2.26]
- UBE3C (102755514): ubiquitin protein ligase E3C [K10589; EC 2.3.2.26]
- UBE2Z (102755604): ubiquitin conjugating enzyme E2 Z [K10585; EC 2.3.2.23]
- PIAS1 (102755722): protein inhibitor of activated STAT 1 [K04706; EC 2.3.2.-]
- UBE2B (102755971): ubiquitin conjugating enzyme E2 B [K10574; EC 2.3.2.23]
- PIAS2 (102756110): protein inhibitor of activated STAT 2 [K16063; EC 2.3.2.-]
- HERC1 (102756231): HECT and RLD domain containing E3 ubiquitin protein ligase family member 1 [K10594; EC 2.3.2.26]
- ANAPC15 (102756465): anaphase promoting complex subunit 15 [K25228]
- DDB2 (102756511): damage specific DNA binding protein 2 [K10140]
- HERC2 (102756512): HECT and RLD domain containing E3 ubiquitin protein ligase 2 [K10595; EC 2.3.2.26]
- SKP1 (102756513): S-phase kinase associated protein 1 [K03094]
- UBE2R2 (102756551): ubiquitin conjugating enzyme E2 R2 [K02207; EC 2.3.2.23]
- TRIM32 (102756797): tripartite motif containing 32 [K10607; EC 2.3.2.27]
- HERC4 (102757223): HECT and RLD domain containing E3 ubiquitin protein ligase 4 [K10615; EC 2.3.2.26]
- UBE2Q2 (102757339): ubiquitin conjugating enzyme E2 Q2 [K10582; EC 2.3.2.23]
- 102757524: cell division cycle protein 20 homolog [K03363]
- ANAPC1 (102757729): anaphase promoting complex subunit 1 [K03348]
- UBE2F (102757897): ubiquitin conjugating enzyme E2 F (putative) [K10687; EC 2.3.2.34]
- PRKN (102757960): parkin RBR E3 ubiquitin protein ligase [K04556; EC 2.3.2.31]
- UBE2E1 (102758039): ubiquitin conjugating enzyme E2 E1 [K20217; EC 2.3.2.23]
- UBE2Q1 (102758055): ubiquitin conjugating enzyme E2 Q1 [K10582; EC 2.3.2.23]
- UBE2E2 (102758312): ubiquitin-conjugating enzyme E2 E2 [K20217; EC 2.3.2.23]
- FZR1 (102758704): fizzy/cell division cycle 20 related 1 [K03364]
- UBE2G1 (102758914): ubiquitin conjugating enzyme E2 G1 [K10575; EC 2.3.2.23]
- UBE3B (102758917): ubiquitin protein ligase E3B [K10588; EC 2.3.2.26]
- FBXW11 (102759029): F-box and WD repeat domain containing 11 [K03362]
- CDC34 (102759198): cell division cycle 34 [K02207; EC 2.3.2.23]
- TRIP12 (102759572): thyroid hormone receptor interactor 12 [K10590; EC 2.3.2.26]
- UBE2G2 (102759738): ubiquitin conjugating enzyme E2 G2 [K04555; EC 2.3.2.23]
- DDB1 (102759807): damage specific DNA binding protein 1 [K10610]
- CBLB (102759944): Cbl proto-oncogene B [K22517; EC 2.3.2.27]
- CUL4B (102759962): cullin 4B [K10609]
- UBE2L6 (102759984): ubiquitin conjugating enzyme E2 L6 [K04553; EC 2.3.2.23]
- DET1 (102760187): de-etiolated homolog 1 (Arabidopsis) [K10571]
- RHOBTB1 (102760225): Rho related BTB domain containing 1 [K07868]
- CDC27 (102760373): cell division cycle 27 [K03350]
- RBX1 (102760790): ring-box 1 [K03868; EC 2.3.2.32]
- CBLC (102761297): Cbl proto-oncogene C [K22518; EC 2.3.2.27]
- NEDD4 (102761452): neural precursor cell expressed, developmentally down-regulated 4, E3 ubiquitin protein ligase [K10591; EC 2.3.2.26]
- UBE2J2 (102761527): ubiquitin conjugating enzyme E2 J2 [K04554; EC 2.3.2.23]
- BRCA1 (102761726): BRCA1, DNA repair associated [K10605; EC 2.3.2.27]
- CDC23 (102762106): cell division cycle 23 [K03355]
- ERCC8 (102762252): ERCC excision repair 8, CSA ubiquitin ligase complex subunit [K10570]
- KLHL9 (102762636): kelch like family member 9 [K10447]
- UBE2H (102762669): ubiquitin conjugating enzyme E2 H [K10576; EC 2.3.2.23]
- UBE2S (102762760): ubiquitin conjugating enzyme E2 S [K10583; EC 2.3.2.23]
- UBE2O (102762782): ubiquitin conjugating enzyme E2 O [K10581; EC 2.3.2.24]
- AIRE (102762893): autoimmune regulator [K10603]
- UBE2L3 (102762932): ubiquitin conjugating enzyme E2 L3 [K04552; EC 2.3.2.23]
- CBL (102763080): Cbl proto-oncogene [K04707; EC 2.3.2.27]
- UBOX5 (102763181): U-box domain containing 5 [K10600; EC 2.3.2.27]
- CUL7 (102763276): cullin 7 [K10613]
- ANAPC10 (102763745): anaphase promoting complex subunit 10 [K03357]
- MAP3K1 (102763786): mitogen-activated protein kinase kinase kinase 1 [K04416; EC 2.7.11.25]
- PPIL2 (102763817): peptidylprolyl isomerase like 2 [K10598; EC 5.2.1.8]
- CUL4A (102763819): cullin 4A [K10609]
- FBXW7 (102763823): F-box and WD repeat domain containing 7 [K10260]
- CUL5 (102763835): cullin 5 [K10612]
- WWP2 (102764062): WW domain containing E3 ubiquitin protein ligase 2 [K05630; EC 2.3.2.26]
- WWP1 (102764292): WW domain containing E3 ubiquitin protein ligase 1 [K05633; EC 2.3.2.26]
- FBXO2 (102764371): F-box protein 2 [K10099]
- UBB (102764816): ubiquitin B [K08770]
- FBXO4 (102764876): F-box protein 4 [K10291]
- PIAS4 (102765160): protein inhibitor of activated STAT 4 [K16065; EC 2.3.2.27]
- PRPF19 (102765225): pre-mRNA processing factor 19 [K10599; EC 2.3.2.27]
- CDC16 (102765231): cell division cycle 16 [K03353]
- ELOB (102765630): elongin B [K03873]
- TRAF6 (102765934): TNF receptor associated factor 6 [K03175; EC 2.3.2.27]
- SMURF1 (102766257): SMAD specific E3 ubiquitin protein ligase 1 [K04678; EC 2.3.2.26]
- 102766542: ubiquitin-conjugating enzyme E2 L3 [K04552; EC 2.3.2.23]
- COP1 (102766746): ring finger and WD repeat domain 2 [K10143; EC 2.3.2.27]
- ITCH (102766823): itchy E3 ubiquitin protein ligase [K05632; EC 2.3.2.26]
- UBE2I (102767493): ubiquitin conjugating enzyme E2 I [K10577]
- HERC3 (102767512): HECT and RLD domain containing E3 ubiquitin protein ligase 3 [K10614; EC 2.3.2.26]
- SIAH1 (102767682): siah E3 ubiquitin protein ligase 1 [K04506; EC 2.3.2.27]
- FBXW8 (102767724): F-box and WD repeat domain containing 8 [K10264]
- UBE2J1 (102767943): ubiquitin conjugating enzyme E2 J1 [K10578; EC 2.3.2.23]
- FANCL (102767945): Fanconi anemia complementation group L [K10606; EC 2.3.2.27]
- CDC26 (102768661): cell division cycle 26 [K03359]
- ANAPC4 (102769723): anaphase promoting complex subunit 4 [K03351]
- UBE2C (102769745): ubiquitin conjugating enzyme E2 C [K06688; EC 2.3.2.23]
- UBE2N (102769898): ubiquitin conjugating enzyme E2 N [K10580; EC 2.3.2.23]
- UBE2D3 (102769929): ubiquitin conjugating enzyme E2 D3 [K06689; EC 2.3.2.23]
- SMURF2 (102770155): SMAD specific E3 ubiquitin protein ligase 2 [K04678; EC 2.3.2.26]
- UBA7 (102770205): ubiquitin like modifier activating enzyme 7 [K10698; EC 6.2.1.45]
- SKP2 (102770564): S-phase kinase associated protein 2 [K03875]
- CDC20 (102770567): cell division cycle 20 [K03363]
- TRIM37 (102771022): tripartite motif containing 37 [K10608; EC 2.3.2.27]
- 102771027: ubiquitin-like [K02927]
- MDM2 (102771162): MDM2 proto-oncogene [K06643; EC 2.3.2.27]
- 102771342: polyubiquitin-D-like [K02927]
- CUL1 (102771406): cullin 1 [K03347]
- 102771558: E3 ubiquitin-protein ligase SIAH1 [K04506; EC 2.3.2.27]
- UBE4B (102771647): ubiquitination factor E4B [K10597; EC 2.3.2.27]
- RPS27A (102771802): ribosomal protein S27a [K02977]
- UBR5 (102771806): ubiquitin protein ligase E3 component n-recognin 5 [K10593; EC 2.3.2.26]
- BIRC2 (102771967): baculoviral IAP repeat containing 2 [K16060]
- 102771987: ubiquitin-conjugating enzyme E2 N [K10580; EC 2.3.2.23]
- ANAPC16 (102772088): anaphase promoting complex subunit 16 [K25229]
- 102772271: cullin-2 [K03870]
- BIRC3 (102772449): baculoviral IAP repeat containing 3 [K16060]
- SOCS1 (102772456): suppressor of cytokine signaling 1 [K04694]
- UBE2QL1 (102773238): ubiquitin conjugating enzyme E2 Q family like 1 [K10582; EC 2.3.2.23]
- PIAS3 (102773247): protein inhibitor of activated STAT 3 [K16064; EC 2.3.2.-]
- UBA52 (102773513): ubiquitin A-52 residue ribosomal protein fusion product 1 [K02927]
- SYVN1 (102773565): synoviolin 1 [K10601; EC 2.3.2.27]
- UBE2K (102773612): ubiquitin conjugating enzyme E2 K [K04649; EC 2.3.2.23]
- MID1 (102773634): midline 1 [K08285; EC 2.3.2.27]
- KLHL13 (102773804): kelch like family member 13 [K10447]
- STUB1 (102774689): STIP1 homology and U-box containing protein 1 [K09561; EC 2.3.2.27]
- UBE2W (102774697): ubiquitin conjugating enzyme E2 W [K10688; EC 2.3.2.23, 2.3.2.25]
- UBE2E3 (102774855): ubiquitin conjugating enzyme E2 E3 [K20217; EC 2.3.2.23]
- SAE1 (102774894): SUMO1 activating enzyme subunit 1 [K10684; EC 6.2.1.45]
- UBA6 (102774902): ubiquitin like modifier activating enzyme 6 [K10699; EC 6.2.1.45]
- CUL3 (102774962): cullin 3 [K03869]
- UBE2D4 (102774993): ubiquitin conjugating enzyme E2 D4 (putative) [K06689; EC 2.3.2.23]
- UBE2D1 (102775019): ubiquitin conjugating enzyme E2 D1 [K06689; EC 2.3.2.23]
- 102775089: ubiquitin-conjugating enzyme E2 D3 [K06689; EC 2.3.2.23]
- MGRN1 (102775113): mahogunin ring finger 1 [K10604; EC 2.3.2.27]
- ELOC (102775265): elongin C [K03872]
- PML (102775373): promyelocytic leukemia [K10054; EC 2.3.2.-]
- ANAPC11 (107182127): anaphase promoting complex subunit 11 [K03358]

This pathway is Ubiquitin mediated proteolysis - Myotis davidii (David's myotis).
KEGG pathway myd04120
Class: Genetic Information Processing > Folding, sorting and degradation

Protein ubiquitination plays an important role in eukaryotic cellular processes. It mainly functions as a signal for 26S proteasome dependent protein degradation. The addition of ubiquitin to proteins being degraded is performed by a reaction cascade consisting of three enzymes, named E1 (ubiquitin activating enzyme), E2 (ubiquitin conjugating enzyme), and E3 (ubiquitin ligase). Each E3 has specificity to its substrate, or proteins to be targeted by ubiquitination. Many E3s are discovered in eukaryotes and they are classified into four types: HECT type, U-box type, single RING-finger type, and multi-subunit RING-finger type. Multi-subunit RING-finger E3s are exemplified by cullin-Rbx E3s and APC/C. They consist of a RING-finger-containing subunit (RBX1 or RBX2) that functions to bind E2s, a scaffold-like cullin molecule, adaptor proteins, and a target recognizing subunit that binds substrates.

[Related pathways]
- Proteasome
